Organism: Trifolium pratense
Source: MapMan bin assignment (PLAZA 5.0)

Genes assigned to this bin (2):
- TPR.G30521
- TPR.G32203

MapMan bin: Coenzyme metabolism > tetrahydrofolate metabolism > dihydrofolate reductase
Identifier: 7.5.5
Parent bin: Coenzyme metabolism > tetrahydrofolate metabolism
